Farnesoid X receptor pathway
Organism: Sus scrofa. WikiPathways WP2879.
This pathway was inferred from Homo sapiens pathway WP2879.gpml (WP2879_r141698) with a 88.0% conversion rate.
Classified as: bile acid signaling pathway

The farnesoid X receptor (FXR, a.k.a. NR1H4) is a nuclear receptor that responds to levels of bile acids present in the body and regulates many processes related to bile acids synthesis and transport. 

Proteins on this pathway have targeted assays available via the CPTAC Assay Portal.

Steps of the pathway:
- FXR ligand leads to NR1H4
- NR1H4 leads to NR1H4:Ligand complex
- NR1H4:Ligand complex leads to NR1H4:RXRA:Ligand complex (with RXRA [nucleus])
- NR1H4:RXRA:Ligand complex leads to FXRE (NR1H4:RXRA:Ligand complex)
- NR0B2 [nucleus] inhibits (CYP7A1, CYP8B1)

Also drawn, without a connecting line: CYP3A4 [nucleus]; FGF19 [nucleus]; SULT2A1 [nucleus]; UGT2B4 [nucleus]; IRS2 [nucleus]; FKBP5 [nucleus]; IP6K3 [nucleus]; PPARGC1A [nucleus]; ABCB4 [nucleus]; NR0B2 [nucleus]; ABCB11 [nucleus]; SLC27A5 [nucleus]; SLC10A1 [nucleus]; BAAT [nucleus]; SLCO2B1 [nucleus]

Gene products (17): NR1H4, RXRA, SULT2A1, SLC27A5, SLC10A1, CYP7A1, NR0B2, FGF19, IRS2, ABCB11, BAAT, FKBP5, IP6K3, ABCB4, PPARGC1A, SLCO2B1, CYP8B1

Small molecules: FXR ligand (CHEBI:48705), Ligand (CHEBI:48705)

Diagram labels: TATA box; FXR target genes; Bile acid neosynthesis; Bile acid detoxification; Other; Bile acid & xenobiotics transport; Bile acid conjugation
Notes on components:
- NR1H4: nuclear receptor subfamily 1, group H, member 4
- RXRA: retinoid X receptor, alpha
- UGT2B4: UDP glucuronosyltransferase 2 family, polypeptide B4
- SULT2A1: sulfotransferase family, cytosolic, 2A, dehydroepiandrosterone (DHEA)-preferring, member 1
- SLC27A5: solute carrier family 27 (fatty acid transporter), member 5
- SLC10A1: solute carrier family 10 (sodium/bile acid cotransporter), member 1
- CYP7A1: cytochrome P450, family 7, subfamily A, polypeptide 1
- NR0B2: nuclear receptor subfamily 0, group B, member 2
- FGF19: fibroblast growth factor 19
- IRS2: insulin receptor substrate 2
- ABCB11: ATP-binding cassette, sub-family B (MDR/TAP), member 11
- BAAT: bile acid CoA:amino acid N-acyltransferase
- CYP3A4: cytochrome P450, family 3, subfamily A, polypeptide 4
- FKBP5: FK506 binding protein 5
- IP6K3: inositol hexakisphosphate kinase 3
- ABCB4: ATP-binding cassette, sub-family B (MDR/TAP), member 4
- PPARGC1A: peroxisome proliferator-activated receptor gamma, coactivator 1 alpha
- SLCO2B1: solute carrier organic anion transporter family, member 2B1
- CYP8B1: cytochrome P450, family 8, subfamily B, polypeptide 1
Literature for components:
- NR1H4: PMID 20399894
- CYP7A1: PMID 15581595
- NR0B2: PMID 15581595
- FGF19: PMID 15581595
- CYP3A4: PMID 15581595
- PPARGC1A: PMID 15581595
References:
- Weiss C et al. (2008) TCDD deregulates contact inhibition in rat liver oval cells via Ah receptor, JunD and cyclin A. Oncogene. PMID 17952121
- . PMID 12573484
- Rowlands JC et al. (1997) Aryl hydrocarbon receptor-mediated signal transduction. Crit Rev Toxicol. PMID 9099515
- Echchgadda I et al. (2007) The xenobiotic-sensing nuclear receptors pregnane X receptor, constitutive androstane receptor, and orphan nuclear receptor hepatocyte nuclear factor 4alpha in the regulation of human steroid-/bile acid-sulfotransferase. Mol Endocrinol. PMID 17595319
- Rochette-Egly C et al. (2009) Dynamic and combinatorial control of gene expression by nuclear retinoic acid receptors (RARs). Nucl Recept Signal. PMID 19471584
- Drocourt L et al. (2002) Expression of CYP3A4, CYP2B6, and CYP2C9 is regulated by the vitamin D receptor pathway in primary human hepatocytes. J Biol Chem. PMID 11991950
- Lindsey S et al. . PMID 21226706
- Gadaleta RM et al. (2010) Bile acids and their nuclear receptor FXR: Relevance for hepatobiliary and gastrointestinal disease. Biochim Biophys Acta. PMID 20399894
- Mimura J et al. (2003) Functional role of AhR in the expression of toxic effects by TCDD. Biochim Biophys Acta. PMID 12573486
- Timsit YE et al. (2007) CAR and PXR: the xenobiotic-sensing receptors. Steroids. PMID 17284330
- Cai Y et al. (2002) The role of hepatocyte RXR alpha in xenobiotic-sensing nuclear receptor-mediated pathways. Eur J Pharm Sci. PMID 11803135
- Wang JC et al. . PMID 15501915
- Köhle C et al. (2007) Coordinate regulation of Phase I and II xenobiotic metabolisms by the Ah receptor and Nrf2. Biochem Pharmacol. PMID 17266942
- Willson TM et al. (2002) PXR, CAR and drug metabolism. Nat Rev Drug Discov. PMID 12120277
- Haarmann-Stemmann T et al. (2009) Growth factors, cytokines and their receptors as downstream targets of arylhydrocarbon receptor (AhR) signaling pathways. Biochem Pharmacol. PMID 18848820
- Marchand A et al. (2005) 2,3,7,8-Tetrachlorodibenzo-p-dioxin induces insulin-like growth factor binding protein-1 gene expression and counteracts the negative effect of insulin. Mol Pharmacol. PMID 15496506
- Fijten RR et al. (2013) Pathways for ligand activated nuclear receptors to unravel the genomic responses induced by hepatotoxicants. Curr Drug Metab. PMID 24261707
- Mandard S et al. (2004) Peroxisome proliferator-activated receptor alpha target genes. Cell Mol Life Sci. PMID 14999402
- Hariparsad N et al. (2009) Identification of pregnane-X receptor target genes and coactivator and corepressor binding to promoter elements in human hepatocytes. Nucleic Acids Res. PMID 19129222
- Pascussi JM et al. (2003) The expression of CYP2B6, CYP2C9 and CYP3A4 genes: a tangle of networks of nuclear and steroid receptors. Biochim Biophys Acta. PMID 12573484
- Pavek P et al. (2008) Xenobiotic-induced transcriptional regulation of xenobiotic metabolizing enzymes of the cytochrome P450 superfamily in human extrahepatic tissues. Curr Drug Metab. PMID 18288955
- . PMID 15340055
- Krogsdam AM et al. (2002) Nuclear receptor corepressor-dependent repression of peroxisome-proliferator-activated receptor delta-mediated transactivation. Biochem J. PMID 11903058
- Li AC et al. . PMID 15489539
- Bock KW . PMID 21420387
- Hashimoto K et al. . PMID 21908933
- Maglich JM et al. (2003) Identification of a novel human constitutive androstane receptor (CAR) agonist and its use in the identification of CAR target genes. J Biol Chem. PMID 12611900
- Gao H et al. (2008) Genome-wide identification of estrogen receptor alpha-binding sites in mouse liver. Mol Endocrinol. PMID 17901129
- Hockley SL et al. (2007) AHR- and DNA-damage-mediated gene expression responses induced by benzo(a)pyrene in human cell lines. Chem Res Toxicol. PMID 17944540
- Handschin C et al. . PMID 15581595
- Rodríguez-Sosa M et al. . PMID 16289099
- Vezina CM et al. (2004) Subchronic exposure to TCDD, PeCDF, PCB126, and PCB153: effect on hepatic gene expression. Environ Health Perspect. PMID 15598615
- Tachibana K et al. . PMID 16197558
- Nilsson S et al. . PMID 21124311
- Smoak KA et al. (2004) Mechanisms of glucocorticoid receptor signaling during inflammation. Mech Ageing Dev. PMID 15541765
- Xu RX et al. (2004) A structural basis for constitutive activity in the human CAR/RXRalpha heterodimer. Mol Cell. PMID 15610735
- Handschin C et al. (2005) Regulatory network of lipid-sensing nuclear receptors: roles for CAR, PXR, LXR, and FXR. Arch Biochem Biophys. PMID 15581595
- Le Vee M et al. (2010) Involvement of aryl hydrocarbon receptor in basal and 2,3,7,8-tetrachlorodibenzo-p-dioxin-induced expression of target genes in primary human hepatocytes. Toxicol In Vitro. PMID 20619336
- Jeon MS et al. (2000) The murine IL-2 promoter contains distal regulatory elements responsive to the Ah receptor, a member of the evolutionarily conserved bHLH-PAS transcription factor family. J Immunol. PMID 11120824
- Sugatani J et al. . PMID 11343253
- Weiss C et al. (2005) TCDD induces c-jun expression via a novel Ah (dioxin) receptor-mediated p38-MAPK-dependent pathway. Oncogene. PMID 15897893
- Han S et al. (2009) Mechanism of vitamin D receptor inhibition of cholesterol 7alpha-hydroxylase gene transcription in human hepatocytes. Drug Metab Dispos. PMID 19106115
- Maglich JM et al. (2004) The nuclear receptor CAR is a regulator of thyroid hormone metabolism during caloric restriction. J Biol Chem. PMID 15004031